Glycerol fermentation in Hypsizygus marmoreus

Class: Polyol metabolism. Proteins placed by automatic annotation (unreviewed entries).

Sub-pathway: glycerone phosphate from glycerol (oxidative route)
Step 2 of 2: glycerone kinase (EC 2.7.1.29); triokinase (EC 2.7.1.28). Genes: dak1_1 (Hypma_003709, A0A369J8I9), dak1_0 (Hypma_003872, A0A369K6X1)
  dihydroxyacetone + ATP = dihydroxyacetone phosphate + ADP + H(+) [RHEA:15773]
  D-glyceraldehyde + ATP = D-glyceraldehyde 3-phosphate + ADP + H(+) [RHEA:13941]
